Organism: Rattus norvegicus (translated from human by orthology)

Regulation collected from pathway and interaction resources:
A6J4J4 acts on [this gene product] [SPIKE; PMID 17525332]
Signalling regulators without a cited paper, each inhibits [this gene product]: Fcer2 [Wang]
Signalling regulators without a cited paper, each activates [this gene product]: Fstl3 [Wang]
A6HC66 regulates transcription of [this gene product] [HTRIdb; PMID 19828020]
Ctnnb1 induces transcription of [this gene product] [TFactS; PMID 15979100]
Foxp3 regulates transcription of [this gene product] [HTRIdb; PMID 20554955]
Binding partners, no direction known: Ctnnb1 [DIP, HINT, IntAct; PMID 21103407, 20203130]; Dot1l [BioGRID, HINT, HPRD, IntAct; PMID 15851025, 31527241, 20203130, 21103407, 26496610, 33993518]; Mllt1 [HINT, HPRD, Lit-BM-17; PMID 15856011, 20203130, 20431927]; [this gene product] [HINT, HPRD; PMID 26439302, 29563185, 33993518, 10860745]; Ss18 [HPRD, Lit-BM-17; PMID 11423977]

Target: Mllt10
Identifier: A0A8I5ZKY6